Lipid metabolism > fatty acid metabolism > endoplasmic reticulum-localized fatty acid elongase (FAE) system > fatty acid elongation complex > condensing enzyme activities > condensing enzyme (ELO)
Zea mays, MapMan bin assignment (MapMan store resource 537)

Identifier: 5.1.6.1.1.2
Parent bin: Lipid metabolism > fatty acid metabolism > endoplasmic reticulum-localized fatty acid elongase (FAE) system > fatty acid elongation complex > condensing enzyme activities

Genes assigned to this bin (4):
- LOC100281858 (uncharacterized LOC100281858)
- LOC103643861 (elongation of fatty acids protein 3-like)
- LOC109944360 (elongation of fatty acids protein 3-like)
- Zm00001d015874
